MapMan bin: Protein modification > phosphorylation > TKL protein kinase superfamily > protein kinase (LRR-I)
Species: Tarenaya hassleriana
Database: MapMan bin assignment (PLAZA 5.0)
Identifier: 18.4.1.1
Parent bin: Protein modification > phosphorylation > TKL protein kinase superfamily

Genes assigned to this bin (5):
THA.LOC104813406, THA.LOC104803099, THA.LOC104820983, THA.LOC104805273, THA.LOC104825585
